# Selenocompound metabolism - Fervidobacterium ngatamarikiense
KEGG pathway fng00450
Organism: Fervidobacterium ngatamarikiense (Prokaryotes > Bacteria > Thermotogota > Fervidobacterium)
Genes are placed on KEGG's reference pathway by orthology. The organism may not use every step.
Only part of this genome's gene assignments is listed here.
Class: Metabolism > Metabolism of other amino acids

Reactions
- L-Selenomethionine => Selenomethionyl-tRNA(Met). ATP + L-Selenomethionine + tRNA(Met) <=> AMP + Diphosphate + Selenomethionyl-tRNA(Met) (R04773, EC 6.1.1.10). Catalysed by methionyl-tRNA synthetase: JM64_01945.
